A KEGG organism pathway
Organism: Colletes gigas (Eukaryotes > Animals > Insects > Hymenoptera)
Genes are placed on KEGG's reference pathway by orthology. The organism may not use every step.

[Interactions and regulation (reference wiring, genes placed by orthology)]
  vn activates Egfr.
  Egfr activates Shc and 122397896 [DOS].
  Shc activates Sos.
  Sos activates Ras85D.
  Ras85D activates Raf.
  Raf binds 14-3-3zeta.
  Raf phosphorylates Dsor1.
  Dsor1 phosphorylates rl.
  rl inhibits cic and aop by phosphorylation.
  rl phosphorylates pnt.
  pnt induces expression of 122400635 [PROX1].
  cic represses expression of tll and 122405198 [HKB].
  aop represses expression of 122400635 [PROX1] and 122399236 [LZ].
  122399236 [LZ] induces expression of 122400635 [PROX1].
  122399591 [KEK1] inhibits Egfr.
  vap inhibits Ras85D.
  boss inhibits sev.
  sev activates drk, 122397896 [DOS] and 122395630 [PTPN11].
  drk activates 122397896 [DOS] and Sos.
  122395630 [PTPN11] activates drk and 122397896 [DOS].
  RasGAP1 inhibits Ras85D.
  mts dephosphorylates ksr and Raf.
  ksr binds 14-3-3zeta.
  msk activates rl.
  emb inhibits aop.
  sina binds ebi.
  sina activates eff.
  eff inhibits ttk by ubiquitination.
  ttk represses expression of 122399236 [LZ].
  Src42A phosphorylates Dok.
  Src64B phosphorylates Dok.
  Btk29A phosphorylates Dok.
  122400735 [RREB1] inhibits the complex of Jra + kay.
  The complex of Jra + kay induces expression of 122398360 [BMP4], 122401967 [PFN] and 122400655 [DUSP10].
  122400655 [DUSP10] inhibits bsk by dephosphorylation.
  bsk phosphorylates Jra.
  bsk inhibits aop by phosphorylation.
  aop represses expression of 122398360 [BMP4], 122401967 [PFN] and 122400655 [DUSP10].
  Jra binds kay.
  Rac1/Mtl/122404132 [RAC1] activates msn and 122404941 [MAP3K9].
  msn phosphorylates 122404941 [MAP3K9] and 122398691 [MAP3K7].
  msn binds 122405097 [TRAF6].
  122405097 [TRAF6] binds 122398691 [MAP3K7].
  122398691 [MAP3K7] phosphorylates 122398265 [MAP2K7] and Mkk4.
  Mkk4 phosphorylates bsk.
  122398265 [MAP2K7] phosphorylates bsk.
  122404941 [MAP3K9] phosphorylates 122398265 [MAP2K7].
  122398911 [PPM1B] inhibits 122404941 [MAP3K9] and 122398691 [MAP3K7] by dephosphorylation.
  Cka binds bsk, 122398265 [MAP2K7], Jra and kay.
  CYLD activates 122405097 [TRAF6].
  Tab2 binds 122405097 [TRAF6] and 122398691 [MAP3K7].
  Mekk1 phosphorylates lic.
  lic phosphorylates 122400271 [P38].
  122400271 [P38] phosphorylates Atf-2 and Mef2.
  122400271 [P38] indirectly induces expression of bi.
  Atf-2 induces expression of Duox/122399477 [DUOX].
  Mef2 induces expression of Sod2.
  Ask1 phosphorylates lic.
  122398691 [MAP3K7] phosphorylates lic.
  122404941 [MAP3K9] phosphorylates lic.
  122398360 [BMP4] activates tkv.
  tkv acts indirectly on 122400271 [P38].

[Genes]
  aos (122401485): protein giant-lens (argos) [K02104]
  pnt (122400665): C-ets-1 [K02678]
  Sos (122401783): son of sevenless [K03099]
  122405097: TNF receptor-associated factor 6-like [K03175; EC 2.3.2.27]
  aop (122401854): ETS translocation variant 6/7 [K03211]
  vap (122397973): Ras GTPase-activating protein 1 [K04352]
  Egfr (122399503): epidermal growth factor receptor isoform X1 [K04361; EC 2.7.10.1]
  drk (122402189): growth factor receptor-bound protein 2 [K04364]
  Raf (122398319): raf homolog serine/threonine-protein kinase Raf [K04365; EC 2.7.11.1]
  Dsor1 (122403860): dual specificity mitogen-activated protein kinase kinase dSOR1 [K04368; EC 2.7.12.2]
  rl (122398575): mitogen-activated protein kinase 1 [K04371; EC 2.7.11.24]
  mts (122404440): serine/threonine-protein phosphatase 2A catalytic subunit alpha isoform [K04382; EC 3.1.3.16]
  Rac1 (122403744): ras-related protein Rac1 [K04392]
  122404132: ras-like GTP-binding protein RhoL [K04392]
  Mtl (122404257): ras-related C3 botulinum toxin substrate 1 isoform X1 [K04392]
  Tab2 (122397536): TGF-beta-activated kinase 1 and MAP3K7-binding protein 3 isoform X1 [K04404]
  122404941: mitogen-activated protein kinase kinase kinase 10-like [K04417; EC 2.7.11.25]
  Ask1 (122405458): mitogen-activated protein kinase kinase kinase 15 isoform X1 [K04426; EC 2.7.11.25]
  122398691: mitogen-activated protein kinase kinase kinase 7-like [K04427; EC 2.7.11.25]
  Mekk1 (122402272): mitogen-activated protein kinase kinase kinase 4 isoform X1 [K04428; EC 2.7.11.25]
  Mkk4 (122400312): dual specificity mitogen-activated protein kinase kinase 4 isoform X1 [K04430; EC 2.7.12.2]
  122398265: dual specificity mitogen-activated protein kinase kinase hemipterous-like isoform X1 [K04431; EC 2.7.12.2]
  lic (122402162): dual specificity mitogen-activated protein kinase kinase 6 [K04432; EC 2.7.12.2]
  bsk (122398247): stress-activated protein kinase JNK [K04440; EC 2.7.11.24]
  122400271: mitogen-activated protein kinase p38b-like isoform X1 [K04441; EC 2.7.11.24]
  Jra (122396769): transcription factor AP-1 [K04448]
  Atf-2 (122403408): cyclic AMP-dependent transcription factor ATF-7 [K04450]
  122398911: protein phosphatase 1B-like [K04461; EC 3.1.3.16]
  sina (122397649): E3 ubiquitin-protein ligase SIAH1 [K04506; EC 2.3.2.27]
  ebi (122399797): transducin (beta)-like 1 [K04508]
  Sod2 (122404638): superoxide dismutase [Mn], mitochondrial [K04564; EC 1.15.1.1]
  boss (122405450): bride of sevenless protein [K04623]
  122398360: bone morphogenetic protein 4 [K04662]
  sev (122400345): proto-oncogene tyrosine-protein kinase ROS isoform X1 [K05088; EC 2.7.10.1]
  Src64B (122402031): tyrosine-protein kinase Src64B isoform X1 [K05704; EC 2.7.10.2]
  122401967: profilin [K05759]
  Shc (122405552): SHC-transforming protein 1 [K06279]
  eff (122397125): ubiquitin-conjugating enzyme E2-17 kDa [K06689; EC 2.3.2.23]
  122395630: tyrosine-protein phosphatase corkscrew-like [K07293; EC 3.1.3.48]
  Btk29A (122395853): tyrosine-protein kinase Btk29A isoform X1 [K07364; EC 2.7.10.2]
  Ras85D (122398012): GTPase KRas [K07827]
  tll (122394841): nuclear receptor subfamily 2 group E member 1 [K08545]
  CYLD (122404950): ubiquitin carboxyl-terminal hydrolase CYLD [K08601; EC 3.4.19.12]
  msn (122401566): serine/threonine-protein kinase mig-15 isoform X1 [K08840; EC 2.7.11.1]
  Src42A (122395434): tyrosine-protein kinase Src42A isoform X1 [K08892; EC 2.7.10.2]
  kay (122399057): transcription factor kayak isoform X1 [K09031]
  ttk (122398311): tramtrack [K09237]
  Mef2 (122396293): MADS-box transcription enhancer factor 2A [K09260]
  bi (122396036): T-box protein 2 [K10176]
  tsl (122399278): torso-like protein [K12377]
  122405198: huckebein [K12379]
  RasGAP1 (122402194): Ras GTPase-activating protein 3 [K12380]
  Duox (122398578): dual oxidase isoform X1 [K13411; EC 1.6.3.1, 1.11.1.-]
  122399477: dual oxidase 2-like [K13411; EC 1.6.3.1, 1.11.1.-]
  tkv (122403101): bone morphogenetic protein receptor type-1B isoform X1 [K13578; EC 2.7.11.30]
  emb (122399772): exportin-1 [K14290]
  14-3-3zeta (122399923): 14-3-3 protein zeta isoform X1 [K16197]
  egr (122402527): eiger [K16678]
  vn (122398875): protein vein [K16690]
  Cka (122404351): striatin 1/3/4 [K17608]
  ksr (122398109): kinase suppressor of Ras 2 isoform X1 [K18529; EC 2.7.11.1]
  122400735: ras-responsive element-binding protein 1 [K20210]
  122400635: prospero homeobox 1 [K20211]
  122399236: RUNX transcription factor Lozenge [K20214]
  122400655: uncharacterized protein LOC122400655 isoform X1 [K20216; EC 3.1.3.16, 3.1.3.48]
  msk (122399795): importin-7 [K20223]
  cic (122402675): capicua transcriptional repressor [K20225]
  122399894: female sterile (1) M3, polehole [K20227]
  fs(1)N (122396814): female sterile (1) Nasrat [K20228]
  122399591: kekkon-1 [K20230]
  122397896: protein daughter of sevenless [K20231]
  Dok (122405247): docking protein 2 [K20234]
  ave (122395818): sterile alpha motif domain-containing protein 10/12 [K28209]

This pathway is MAPK signaling pathway - fly - Colletes gigas.
KEGG pathway cgig04013
Class: Environmental Information Processing > Signal transduction
